A6HIU8
Organism: Rattus norvegicus (translated from human by orthology)
Modification: phosphorylation
Evidence: text mining, prediction, high-throughput screens or automatic expansion of pathway diagrams; not curated as such by hand; the effect may be indirect

Proteins and sites reported downstream:
Cdk1: Tyr15 [Sparser; PMID 21152033]